Chromatin organisation > nucleosome remodeling > SWR1 chromatin remodeling complex > helicase component RVB
Lactuca sativa, MapMan bin assignment (PLAZA 5.0)

Identifier: 12.4.4.5
Parent bin: Chromatin organisation > nucleosome remodeling > SWR1 chromatin remodeling complex

Genes assigned to this bin (2):
- Lsat_1_v5_gn_2_98340
- Lsat_1_v5_gn_9_41920
